Lipopolysaccharide biosynthesis in Shewanella pealeana ATCC 700345

Class: Bacterial outer membrane biogenesis. Proteins placed by automatic annotation (unreviewed entries).

Member: Kdo2-lipid IVA acyltransferase (EC 2.3.1.241). Genes: lpxL (Spea_0281, A8GZ72), lpxL (Spea_0645, A8H085)
  an alpha-Kdo-(2->4)-alpha-Kdo-(2->6)-lipid IVA + a fatty acyl-[ACP] = an alpha-Kdo-(2->4)-alpha-Kdo-(2->6)-(acyl)-lipid IVA + holo-[ACP] [RHEA:69396]
Member: acyl-Kdo2-lipid IVA acyltransferase (EC 2.3.1.243). Genes: lpxM (Spea_2467, A8H5F0)
  an alpha-Kdo-(2->4)-alpha-Kdo-(2->6)-(acyl)-lipid IVA + a fatty acyl-[ACP] = an alpha-Kdo-(2->4)-alpha-Kdo-(2->6)-lipid A + holo-[ACP] [RHEA:69400]
